Organism: Niastella caeni. Proteins placed by automatic annotation (unreviewed entries).

Other members. Genes: efp (FAM09_01095, A0A4S8HYJ0)

Pathway: polypeptide chain elongation (protein biosynthesis) in Niastella caeni.
